RNA biosynthesis > transcriptional regulation > Homeobox  transcription factor superfamily > transcription factor (PINTOX)
Schrenkiella parvula, MapMan bin assignment (PLAZA 5.0)

Identifier: 15.5.3.10
Parent bin: RNA biosynthesis > transcriptional regulation > Homeobox  transcription factor superfamily

Genes assigned to this bin (1):
- Sp6g32290
